Pathway: Tyrosine metabolism - Leptotrichia buccalis
KEGG pathway lba00350
Organism: Leptotrichia buccalis (Prokaryotes > Bacteria > Fusobacteriota > Leptotrichia)
Genes are placed on KEGG's reference pathway by orthology. The organism may not use every step.
Class: Metabolism > Amino acid metabolism

Reactions
* L-Tyrosine <=> 3-(4-Hydroxyphenyl)pyruvate. L-Tyrosine + 2-Oxoglutarate <=> 3-(4-Hydroxyphenyl)pyruvate + L-Glutamate (R00734, EC 2.6.1.1, 2.6.1.9). Catalysed by aspartate aminotransferase: Lebu_1146; histidinol-phosphate aminotransferase: Lebu_1235.
* 3,4-Dihydroxyphenylethyleneglycol <=> 3,4-Dihydroxymandelaldehyde. 3,4-Dihydroxyphenylethyleneglycol + NAD+ <=> 3,4-Dihydroxymandelaldehyde + NADH + H+ (R04880, EC 1.1.1.1). Catalysed by acetaldehyde dehydrogenase / alcohol dehydrogenase: Lebu_2076; alcohol dehydrogenase, propanol-preferring: Lebu_0601.
